Organism: Staphylococcus argensis. Proteins placed by automatic annotation (unreviewed entries).

Sub-pathway: staphyloxanthin from farnesyl diphosphate
Step 1 of 5: 4,4'-diapophytoene synthase (EC 2.5.1.96). Genes: CD039_10230 (A0A2K4FBY1)
  2 (2E,6E)-farnesyl diphosphate = 15-cis-4,4'-diapophytoene + 2 diphosphate [RHEA:31547]

Not placed at a step:
Other members. Genes: CD039_10240 (A0A2K4FAY1)

Pathway: staphyloxanthin biosynthesis (carotenoid biosynthesis) in Staphylococcus argensis.
